MapMan bin: RNA biosynthesis > RNA polymerase II-dependent transcription > RNA polymerase-II assembly and nuclear import
Species: Eragrostis curvula
Database: MapMan bin assignment (PLAZA 5.0)
Identifier: 15.3.1
Parent bin: RNA biosynthesis > RNA polymerase II-dependent transcription
Child terms with annotated genes: RNA biosynthesis > RNA polymerase II-dependent transcription > RNA polymerase-II assembly and nuclear import > assembly factor (RPAP3) (1); RNA biosynthesis > RNA polymerase II-dependent transcription > RNA polymerase-II assembly and nuclear import > nuclear import factor (RIMA) (1); RNA biosynthesis > RNA polymerase II-dependent transcription > RNA polymerase-II assembly and nuclear import > nuclear import factor (GPN1/QQT2) (1); RNA biosynthesis > RNA polymerase II-dependent transcription > RNA polymerase-II assembly and nuclear import > nuclear import factor (GPN2/QQT1) (1)

RNA biosynthesis > RNA polymerase II-dependent transcription > RNA polymerase-II assembly and nuclear import > assembly factor (RPAP3) (1):
EJB05_34111

RNA biosynthesis > RNA polymerase II-dependent transcription > RNA polymerase-II assembly and nuclear import > nuclear import factor (RIMA) (1):
EJB05_34087

RNA biosynthesis > RNA polymerase II-dependent transcription > RNA polymerase-II assembly and nuclear import > nuclear import factor (GPN1/QQT2) (1):
EJB05_07091

RNA biosynthesis > RNA polymerase II-dependent transcription > RNA polymerase-II assembly and nuclear import > nuclear import factor (GPN2/QQT1) (1):
EJB05_21294
